Organism: Kryptolebias marmoratus. Proteins placed by automatic annotation (unreviewed entries).

Member: phosphatidylinositol N-acetylglucosaminyltransferase (EC 2.4.1.198). Genes: ENSKMAG00000022099.1 (A0A3Q3BIC5)
  a 1,2-diacyl-sn-glycero-3-phospho-(1D-myo-inositol) + UDP-N-acetyl-alpha-D-glucosamine = a 6-(N-acetyl-alpha-D-glucosaminyl)-1-(1,2-diacyl-sn-glycero-3-phospho)-1D-myo-inositol + UDP + H(+) [RHEA:14789]
Other members. Genes: ENSKMAG00000000194.1 (A0A3Q2Z9G5), ENSKMAG00000003341.1 (A0A3Q2ZMY9), ENSKMAG00000004232.1 (A0A3Q2ZPL7), ENSKMAG00000004120.1 (A0A3Q3A3J4), ENSKMAG00000008769.1 (A0A3Q3A5T0), ENSKMAG00000012688.1 (A0A3Q3AJT4), ENSKMAG00000012322.1 (A0A3Q3AJU3), ENSKMAG00000011651.1 (A0A3Q3AVN5), ENSKMAG00000018617.1 (A0A3Q3B6E1), ENSKMAG00000015055.1 (A0A3Q3B7E6), ENSKMAG00000018679.1 (A0A3Q3B847), ENSKMAG00000019213.1 (A0A3Q3B943), ENSKMAG00000016146.1 (A0A3Q3BAX3), ENSKMAG00000016234.1 (A0A3Q3BB88), ENSKMAG00000020611.1 (A0A3Q3BCP8)

Pathway: glycosylphosphatidylinositol-anchor biosynthesis (glycolipid biosynthesis) in Kryptolebias marmoratus.
